# Methane metabolism - Serpentinimonas raichei
KEGG pathway cbaa00680
Organism: Serpentinimonas raichei (Prokaryotes > Bacteria > Betaproteobacteria > Serpentinimonas)
Genes are placed on KEGG's reference pathway by orthology. The organism may not use every step.
Class: Metabolism > Energy metabolism

## Serine biosynthesis, glycerate-3P => serine (module M00020, complete in this genome)
Step 1: 3-Phospho-D-glycerate => 3-Phosphonooxypyruvate. 3-Phospho-D-glycerate + NAD+ <=> 3-Phosphonooxypyruvate + NADH + H+ (R01513, EC 1.1.1.95). Catalysed by D-3-phosphoglycerate dehydrogenase / 2-oxoglutarate reductase: SRAA_0670.
Step 2: 3-Phosphonooxypyruvate => O-Phospho-L-serine. O-Phospho-L-serine + 2-Oxoglutarate <=> 3-Phosphonooxypyruvate + L-Glutamate (R04173, EC 2.6.1.52). Catalysed by phosphoserine aminotransferase: SRAA_1430.
Step 3: O-Phospho-L-serine => L-Serine. O-Phospho-L-serine + H2O <=> L-Serine + Orthophosphate (R00582, EC 3.1.3.3). Catalysed by phosphoserine phosphatase: SRAA_0538.

## Formaldehyde assimilation, serine pathway (module M00346, partly present)
Step 1: Glycine => L-Serine. 5,10-Methylenetetrahydrofolate + Glycine + H2O <=> Tetrahydrofolate + L-Serine (R00945, EC 2.1.2.1). Catalysed by glycine hydroxymethyltransferase: glyA (SRAA_1572).
Step 2: L-Serine => Hydroxypyruvate. Reaction R00588. No gene is listed for this step.
Step 3: Hydroxypyruvate => D-Glycerate. Reaction R01388. No gene is listed for this step.
Step 4: D-Glycerate => 2-Phospho-D-glycerate. D-Glycerate + ATP <=> 2-Phospho-D-glycerate + ADP (R08572, EC 2.7.1.165). Catalysed by glycerate 2-kinase: SRAA_1952.
Step 5: 2-Phospho-D-glycerate <=> Phosphoenolpyruvate. 2-Phospho-D-glycerate <=> Phosphoenolpyruvate + H2O (R00658, EC 4.2.1.11). Catalysed by enolase 1/2/3: eno (SRAA_0611).
Step 6: Phosphoenolpyruvate => Oxaloacetate. Orthophosphate + Oxaloacetate <=> H2O + Phosphoenolpyruvate + CO2 (R00345, EC 4.1.1.31). Catalysed by phosphoenolpyruvate carboxylase: ppc (SRAA_0928).
Step 7: Oxaloacetate => (S)-Malate. (S)-Malate + NAD+ <=> Oxaloacetate + NADH + H+ (R00342, EC 1.1.1.37). Catalysed by malate dehydrogenase: mdh (SRAA_1684).
Step 8: (S)-Malate => L-Malyl-CoA. Reaction R01256. No gene is listed for this step.
Step 9: L-Malyl-CoA => Glyoxylate. Reaction R00473. No gene is listed for this step.
Step 10: Glyoxylate => Glycine. Reaction R00588. No gene is listed for this step.

## Formaldehyde assimilation, xylulose monophosphate pathway (module M00344, partly present)
Step 1: Formaldehyde => Glycerone. Reaction R01440. No gene is listed for this step.
Step 2: Glycerone => Glycerone phosphate. Reaction R01011. No gene is listed for this step.
Step 3: Glycerone phosphate <=> D-Fructose 1,6-bisphosphate. D-Fructose 1,6-bisphosphate <=> Glycerone phosphate + D-Glyceraldehyde 3-phosphate (R01068, EC 4.1.2.13). Catalysed by fructose-bisphosphate aldolase, class II: fbaA-2 (SRAA_2328).
Step 4: D-Fructose 1,6-bisphosphate => D-Fructose 6-phosphate. D-Fructose 1,6-bisphosphate + H2O <=> D-Fructose 6-phosphate + Orthophosphate (R00762, EC 3.1.3.11). Catalysed by fructose-1,6-bisphosphatase I / sedoheptulose-1,7-bisphosphatase: fbp1 (SRAA_2322); fructose-1,6-bisphosphatase I: fbp1 (SRAA_1160).

## Further reactions
  Acetate <=> Acetyl phosphate. ATP + Acetate <=> ADP + Acetyl phosphate (R00315, EC 2.7.2.1). Catalysed by acetate kinase: SRAA_2206.
  Acetyl phosphate <=> Acetyl-CoA. Acetyl-CoA + Orthophosphate <=> CoA + Acetyl phosphate (R00230, EC 2.3.1.8). Catalysed by phosphate acetyltransferase: SRAA_2210, SRAA_2354.
  Acetate <=> Acetyl-CoA. ATP + Acetate + CoA <=> AMP + Diphosphate + Acetyl-CoA (R00235, EC 6.2.1.1). Catalysed by acetyl-CoA synthetase: SRAA_1154, acs (SRAA_1169).
  (2R)-3-Sulfolactate => 3-Sulfopyruvate. (2R)-3-Sulfolactate + NAD+ <=> 3-Sulfopyruvate + NADH + H+ (R07136, EC 1.1.1.37). Catalysed by malate dehydrogenase: mdh.
  D-Fructose 6-phosphate => D-Fructose 1,6-bisphosphate. ATP + D-Fructose 6-phosphate <=> ADP + D-Fructose 1,6-bisphosphate (R00756, EC 2.7.1.11). Catalysed by ATP-dependent phosphofructokinase / diphosphate-dependent phosphofructokinase: SRAA_2250.
  L-Serine => 5,10-Methylenetetrahydromethanopterin. L-Serine + 5,6,7,8-Tetrahydromethanopterin <=> 5,10-Methylenetetrahydromethanopterin + Glycine + H2O (R09099, EC 2.1.2.1). Catalysed by glycine hydroxymethyltransferase: glyA.
  2-Phospho-D-glycerate <=> 3-Phospho-D-glycerate (R01518, EC 5.4.2.11). Catalysed by 2,3-bisphosphoglycerate-dependent phosphoglycerate mutase: gpmA (SRAA_0839); 2,3-bisphosphoglycerate-dependent phosphoglycerate mutase: SRAA_1755.
  Formate => CO2. Formate + NAD+ <=> H+ + CO2 + NADH (R00519, EC 1.17.1.9). Catalysed by formate dehydrogenase major subunit: SRAA_0066; formate dehydrogenase iron-sulfur subunit: SRAA_0068; formate dehydrogenase subunit delta: SRAA_0065; formate dehydrogenase subunit gamma: SRAA_0069.
  Pyruvate => Phosphoenolpyruvate. ATP + Pyruvate + H2O <=> AMP + Phosphoenolpyruvate + Orthophosphate (R00199, EC 2.7.9.2). Catalysed by pyruvate, water dikinase: ppsA (SRAA_0442).

## Modules complete in this genome
  Serine biosynthesis, glycerate-3P => serine (M00020)
